Myo-inositol biosynthesis in Parambassis ranga

Class: Polyol metabolism. Proteins placed by automatic annotation (unreviewed entries).

Sub-pathway: myo-inositol from D-glucose 6-phosphate
Step 1 of 2: inositol-3-phosphate synthase (EC 5.5.1.4). Genes: LOC114427337 (A0A6P7HH30)
  D-glucose 6-phosphate = 1D-myo-inositol 3-phosphate [RHEA:10716]
Step 2 of 2: inositol-phosphate phosphatase (EC 3.1.3.25). Genes: LOC114450096 (A0A6P7K8I8), impa2 (A0A6P7KH11)
  a myo-inositol phosphate + H2O = myo-inositol + phosphate [RHEA:24056]
Step 2 of 2: inositol-phosphate phosphatase (EC 3.1.3.25); D-galactose 1-phosphate phosphatase (EC 3.1.3.94). Genes: LOC114450095 (A0A6P7K3J2)
  a myo-inositol phosphate + H2O = myo-inositol + phosphate [RHEA:24056]
  1D-myo-inositol 4-phosphate + H2O = myo-inositol + phosphate [RHEA:30735]
  alpha-D-galactose 1-phosphate + H2O = D-galactose + phosphate [RHEA:29315]
  1D-myo-inositol 5-phosphate + H2O = myo-inositol + phosphate [RHEA:44156]
  1D-myo-inositol 3-phosphate + H2O = myo-inositol + phosphate [RHEA:30739]
  adenosine 2'-phosphate + H2O = adenosine + phosphate [RHEA:37343]
  1D-myo-inositol 1-phosphate + H2O = myo-inositol + phosphate [RHEA:27670]
  alpha-D-glucose 1-phosphate + H2O = D-glucose + phosphate [RHEA:19933]
  glycerol 2-phosphate + H2O = glycerol + phosphate [RHEA:13105]
  1D-myo-inositol 6-phosphate + H2O = myo-inositol + phosphate [RHEA:44160]
  1D-myo-inositol 2-phosphate + H2O = myo-inositol + phosphate [RHEA:44152]
  D-glucose 6-phosphate + H2O = D-glucose + phosphate [RHEA:16689]
  scyllo-inositol 1-phosphate + H2O = scyllo-inositol + phosphate [RHEA:82131]
  beta-D-fructose 1-phosphate + H2O = D-fructose + phosphate [RHEA:35603]
